Organism: Ananas comosus
Source: PlantRegMap
Method: promoter scan with the factor's binding motif, no further support

Genes with the motif in their promoter (343):
Aco000090, Aco000191, Aco000306, Aco000332, Aco000350, Aco000506, Aco000508, Aco000526, Aco000527, Aco000539, Aco000548, Aco000585, Aco000669, Aco000721, Aco000769, Aco000772, Aco000852, Aco000903, Aco001235, Aco001318, Aco001326, Aco001334, Aco001377, Aco001414, Aco001434,
Aco001447, Aco001460, Aco001468, Aco001499, Aco001503, Aco001535, Aco001565, Aco001758, Aco001773, Aco001980, Aco002163, Aco002314, Aco002315, Aco002488, Aco002579, Aco002609, Aco002766, Aco002777, Aco002787, Aco002888, Aco002939, Aco002961, Aco003069, Aco003349, Aco003391,
Aco003483, Aco003496, Aco003544, Aco003637, Aco003651, Aco003723, Aco003837, Aco003892, Aco003963, Aco003983, Aco003984, Aco004010, Aco004118, Aco004122, Aco004288, Aco004349, Aco004453, Aco004454, Aco004582, Aco004670, Aco004756, Aco004794, Aco004801, Aco004802, Aco004813,
Aco004868, Aco004894, Aco005099, Aco005139, Aco005144, Aco005218, Aco005397, Aco005454, Aco005515, Aco005539, Aco005721, Aco005771, Aco005835, Aco005989, Aco006164, Aco006284, Aco006296, Aco006366, Aco006583, Aco006584, Aco006639, Aco006820, Aco006937, Aco006990, Aco007005,
Aco007249, Aco007263, Aco007356, Aco007403, Aco007419, Aco007509, Aco007511, Aco007827, Aco007877, Aco007904, Aco007985, Aco008137, Aco008143, Aco008144, Aco008448, Aco008556, Aco008598, Aco008616, Aco008640, Aco008720, Aco008744, Aco008745, Aco008755, Aco008767, Aco008829,
Aco008892, Aco008998, Aco009073, Aco009108, Aco009368, Aco009564, Aco009595, Aco009763, Aco009769, Aco009770, Aco009839, Aco009867, Aco009873, Aco009874, Aco009941, Aco010084, Aco010132, Aco010205, Aco010324, Aco010340, Aco010374, Aco010471, Aco010600, Aco010640, Aco010658,
Aco010695, Aco011070, Aco011081, Aco011087, Aco011143, Aco011307, Aco011397, Aco011408, Aco011534, Aco011589, Aco011662, Aco011801, Aco011874, Aco011886, Aco011911, Aco011912, Aco012220, Aco012345, Aco012426, Aco012427, Aco012806, Aco012844, Aco012870, Aco012949, Aco013024,
Aco013087, Aco013097, Aco013243, Aco013340, Aco013381, Aco013499, Aco013652, Aco013811, Aco013815, Aco013917, Aco013995, Aco014349, Aco014447, Aco014537, Aco014607, Aco014691, Aco014704, Aco014713, Aco014733, Aco014806, Aco014873, Aco015045, Aco015182, Aco015183, Aco015392,
Aco015537, Aco015542, Aco015549, Aco015782, Aco015880, Aco015910, Aco016195, Aco016342, Aco016403, Aco016459, Aco016517, Aco016729, Aco016770, Aco016799, Aco016805, Aco016817, Aco017038, Aco017103, Aco017239, Aco017586, Aco017605, Aco017646, Aco017746, Aco018037, Aco018049,
Aco018070, Aco018256, Aco018277, Aco018300, Aco018456, Aco018504, Aco018520, Aco018535, Aco018610, Aco018623, Aco018727, Aco018758, Aco018761, Aco018871, Aco018872, Aco019141, Aco019168, Aco019169, Aco019515, Aco019681, Aco019759, Aco019972, Aco020454, Aco020507, Aco020547,
Aco020619, Aco020664, Aco020873, Aco021010, Aco021122, Aco021201, Aco021247, Aco021280, Aco021326, Aco021558, Aco021559, Aco021677, Aco021709, Aco021778, Aco021853, Aco021874, Aco021950, Aco021976, Aco021987, Aco022023, Aco022075, Aco022124, Aco022188, Aco022293, Aco022382,
Aco022464, Aco022694, Aco022795, Aco022866, Aco022932, Aco023034, Aco023091, Aco023106, Aco023349, Aco023520, Aco023555, Aco023589, Aco023817, Aco023873, Aco024270, Aco024338, Aco024572, Aco024634, Aco024762, Aco025114, Aco025124, Aco025258, Aco025295, Aco025388, Aco025504,
Aco025518, Aco025592, Aco025619, Aco025682, Aco025766, Aco025834, Aco026277, Aco026359, Aco026589, Aco026624, Aco026665, Aco026836, Aco027100, Aco027294, Aco027298, Aco027299, Aco027348, Aco027592, Aco027894, Aco027910, Aco028141, Aco028267, Aco028366, Aco028516, Aco028554,
Aco028778, Aco029191, Aco029249, Aco029355, Aco029635, Aco029684, Aco029749, Aco029957, Aco030157, Aco030489, Aco030544, Aco030744, Aco031208, Aco031394, Aco031450, Aco031502, Aco031645, Aco031813

Regulon: Aco010539 targets
